# beta-Alanine metabolism - Caproicibacter fermentans
KEGG pathway cfem00410
Organism: Caproicibacter fermentans (Prokaryotes > Bacteria > Clostridia > Caproicibacter)
Projected from a reference pathway through KEGG orthologs, so not all of it need apply to this organism.
Class: Metabolism > Metabolism of other amino acids

Reactions
Propanoyl-CoA <=> Propenoyl-CoA. Electron-transferring flavoprotein + Propanoyl-CoA <=> Reduced electron-transferring flavoprotein + Propenoyl-CoA (R04432, EC 1.3.8.1). Catalysed by butyryl-CoA dehydrogenase: HCR03_03700, HCR03_18965.
3-Oxopropanoate => Acetyl-CoA. 3-Oxopropanoate + CoA + NAD+ <=> Acetyl-CoA + CO2 + NADH + H+ (R00705, EC 1.2.1.18, 1.2.1.27). Catalysed by malonate-semialdehyde dehydrogenase (acetylating) / methylmalonate-semialdehyde dehydrogenase: HCR03_05815.
3-Oxopropanoate => Acetyl-CoA. 3-Oxopropanoate + CoA + NADP+ <=> Acetyl-CoA + CO2 + NADPH + H+ (R00706, EC 1.2.1.18). Catalysed by malonate-semialdehyde dehydrogenase (acetylating) / methylmalonate-semialdehyde dehydrogenase: HCR03_05815.
3-Aminopropanal => beta-Alanine. 3-Aminopropanal + NAD+ + H2O <=> beta-Alanine + NADH + H+ (R00904, EC 1.2.1.3). Catalysed by aldehyde dehydrogenase (NAD+): HCR03_00280.
4-Aminobutyraldehyde => 4-Aminobutanoate. 4-Aminobutyraldehyde + NAD+ + H2O <=> 4-Aminobutanoate + NADH + H+ (R02549, EC 1.2.1.3). Catalysed by aldehyde dehydrogenase (NAD+): HCR03_00280.
